A KEGG organism pathway
Organism: Rhodococcus indonesiensis (Prokaryotes > Bacteria > Actinomycetota > Rhodococcus)
Projected from a reference pathway through KEGG orthologs, so not all of it need apply to this organism.
Only part of this genome's gene assignments is listed here.

Reactions:
UDP-N-acetyl-alpha-D-glucosamine => UDP-N-acetyl-3-(1-carboxyvinyl)-D-glucosamine. Phosphoenolpyruvate + UDP-N-acetyl-alpha-D-glucosamine <=> UDP-N-acetyl-3-(1-carboxyvinyl)-D-glucosamine + Orthophosphate (R00660, EC 2.5.1.7). Catalysed by UDP-N-acetylglucosamine 1-carboxyvinyltransferase: murA (ACM26Y_09290).
D-Alanine <=> D-Alanyl-D-alanine. ATP + 2 D-Alanine <=> ADP + Orthophosphate + D-Alanyl-D-alanine (R01150, EC 6.3.2.4). Catalysed by D-alanine-D-alanine ligase: ACM26Y_15395.

Name of this pathway: Peptidoglycan biosynthesis - Rhodococcus indonesiensis
KEGG pathway rio00550
Class: Metabolism > Glycan biosynthesis and metabolism
